MapMan bin: Nucleotide metabolism > purines > extracellular ATP > apyrase (APY)
Species: Zoysia japonica ssp. nagirizaki
Database: MapMan bin assignment (PLAZA 5.0)
Identifier: 6.1.6.2
Parent bin: Nucleotide metabolism > purines > extracellular ATP

Genes assigned to this bin (1):
- Zjn_sc00002.1.g00150.1.am.mkhc
